Ubiquinone biosynthesis in Roseivivax halodurans JCM 10272

Class: Cofactor biosynthesis. Proteins placed by automatic annotation (unreviewed entries).

Member: 4-hydroxybenzoate polyprenyltransferase (EC 2.5.1.39). Genes: ubiA (OCH239_17785, X7EJ05)
  all-trans-octaprenyl diphosphate + 4-hydroxybenzoate = 4-hydroxy-3-(all-trans-octaprenyl)benzoate + diphosphate [RHEA:27782]
Member: 2-methoxy-6-polyprenyl-1,4-benzoquinol methylase (EC 2.1.1.201); demethylmenaquinone methyltransferase (EC 2.1.1.163). Genes: ubiE (OCH239_06660, X7EF92)
  a 2-methoxy-6-(all-trans-polyprenyl)benzene-1,4-diol + S-adenosyl-L-methionine = a 5-methoxy-2-methyl-3-(all-trans-polyprenyl)benzene-1,4-diol + S-adenosyl-L-homocysteine + H(+) [RHEA:28286]
  a 2-demethylmenaquinol + S-adenosyl-L-methionine = a menaquinol + S-adenosyl-L-homocysteine + H(+) [RHEA:42640]
Member: 3-demethylubiquinol 3-O-methyltransferase (EC 2.1.1.64); 2-polyprenyl-6-hydroxyphenol methylase (EC 2.1.1.222). Genes: ubiG (OCH239_19800, X7EIR9)
  a 3-demethylubiquinol + S-adenosyl-L-methionine = a ubiquinol + S-adenosyl-L-homocysteine + H(+) [RHEA:44380]
  a 3-(all-trans-polyprenyl)benzene-1,2-diol + S-adenosyl-L-methionine = a 2-methoxy-6-(all-trans-polyprenyl)phenol + S-adenosyl-L-homocysteine + H(+) [RHEA:31411]
Other members. Genes: OCH239_13300 (X7ED10), OCH239_06655 (X7EDB9), OCH239_11015 (X7EKJ2)
